UMP biosynthesis via de novo pathway in Anopheles coluzzii

Class: Pyrimidine metabolism. Proteins placed by automatic annotation (unreviewed entries).

Sub-pathway: (S)-dihydroorotate from bicarbonate
Step 2 of 3: aspartate carbamoyltransferase (EC 2.1.3.2); carbamoyl-phosphate synthase (glutamine-hydrolyzing) (EC 6.3.5.5); dihydroorotase (EC 3.5.2.3); carbamoyl-phosphate synthase (ammonia) (EC 6.3.4.16); glutaminase (EC 3.5.1.2). Genes: ACON000300 (A0A6E8VDY8)
  carbamoyl phosphate + L-aspartate = N-carbamoyl-L-aspartate + phosphate + H(+) [RHEA:20013]
  hydrogencarbonate + L-glutamine + 2 ATP + H2O = carbamoyl phosphate + L-glutamate + 2 ADP + phosphate + 2 H(+) [RHEA:18633]
  (S)-dihydroorotate + H2O = N-carbamoyl-L-aspartate + H(+) [RHEA:24296]
  hydrogencarbonate + NH4(+) + 2 ATP = carbamoyl phosphate + 2 ADP + phosphate + 2 H(+) [RHEA:18029]
  L-glutamine + H2O = L-glutamate + NH4(+) [RHEA:15889]

Sub-pathway: orotate from (S)-dihydroorotate (quinone route)
Step 1 of 1: dihydroorotate dehydrogenase (quinone) (EC 1.3.5.2). Genes: ACON002037 (A0A182LH38)
  (S)-dihydroorotate + a quinone = orotate + a quinol [RHEA:30187]

Not placed at a step:
Other members. Genes: ACON004175 (A0A6E8VID0)
